Organism: Marinomonas pollencensis. Proteins placed by automatic annotation (unreviewed entries).

Sub-pathway: N-formimidoyl-L-glutamate from L-histidine
Step 1 of 3: histidine ammonia-lyase (EC 4.3.1.3). Genes: hutH (DFP81_103253, A0A3E0DQ25)
  L-histidine = trans-urocanate + NH4(+) [RHEA:21232]
Step 2 of 3: urocanate hydratase (EC 4.2.1.49). Genes: hutU (DFP81_103254, A0A3E0DRU2)
  4-imidazolone-5-propanoate = trans-urocanate + H2O [RHEA:13101]
Step 3 of 3: imidazolonepropionase (EC 3.5.2.7). Genes: hutI (DFP81_103252, A0A3E0DQG4)
  4-imidazolone-5-propanoate + H2O = N-formimidoyl-L-glutamate [RHEA:23660]

Pathway: L-histidine degradation into L-glutamate (amino-acid degradation) in Marinomonas pollencensis.
